Organism: Candidatus Protochlamydia amoebophila UWE25. Proteins placed by automatic annotation (unreviewed entries).

Sub-pathway: ADP-L-glycero-beta-D-manno-heptose from D-glycero-beta-D-manno-heptose 7-phosphate
Step 4 of 4: ADP-glyceromanno-heptose 6-epimerase (EC 5.1.3.20). Genes: hldD (PC_RS07605, Q6MAT7)
  ADP-D-glycero-beta-D-manno-heptose = ADP-L-glycero-beta-D-manno-heptose [RHEA:17577]

Pathway: ADP-L-glycero-beta-D-manno-heptose biosynthesis (nucleotide-sugar biosynthesis) in Candidatus Protochlamydia amoebophila UWE25.
